Organism: Paracoccus contaminans. Proteins placed by automatic annotation (unreviewed entries).

Sub-pathway: 3-deoxy-D-manno-octulosonate from D-ribulose 5-phosphate
Step 2 of 3: 3-deoxy-8-phosphooctulonate synthase (EC 2.5.1.55). Genes: kdsA (B0A89_00935, A0A1W6D0G3)
  D-arabinose 5-phosphate + phosphoenolpyruvate + H2O = 3-deoxy-alpha-D-manno-2-octulosonate-8-phosphate + phosphate [RHEA:14053]

Pathway: 3-deoxy-D-manno-octulosonate biosynthesis (carbohydrate biosynthesis) in Paracoccus contaminans.
